Organism: Viridibacillus arvi. Proteins placed by automatic annotation (unreviewed entries).

Member: UDP-glucose 4-epimerase (EC 5.1.3.2). Genes: AMD00_11375 (A0A0M0LD67), AMD00_01215 (A0A0M0LKB9)
  UDP-alpha-D-glucose = UDP-alpha-D-galactose [RHEA:22168]

Pathway: galactose metabolism (carbohydrate metabolism) in Viridibacillus arvi.
